Nicotinate and nicotinamide metabolism - Azotobacter chroococcum
KEGG pathway acx00760
Organism: Azotobacter chroococcum (Prokaryotes > Bacteria > other Gammaproteobacteria > Azotobacter)
Projected from a reference pathway through KEGG orthologs, so not all of it need apply to this organism.
Class: Metabolism > Metabolism of cofactors and vitamins

[NAD biosynthesis, aspartate => quinolinate => NAD (module M00115, complete in this genome)]
(1) L-Aspartate => Iminoaspartate. L-Aspartate + Oxygen <=> Iminoaspartate + Hydrogen peroxide (R00481, EC 1.4.3.16). Catalysed by L-aspartate oxidase: nadB (Achr_29030).
(2) Iminoaspartate => Quinolinate. Quinolinate + 2 H2O + Orthophosphate <=> Iminoaspartate + Glycerone phosphate (R04292, EC 2.5.1.72). Catalysed by quinolinate synthase: nadA (Achr_13030).
(3) Quinolinate => Nicotinate D-ribonucleotide. Nicotinate D-ribonucleotide + Diphosphate + CO2 <=> Quinolinate + 5-Phospho-alpha-D-ribose 1-diphosphate (R03348, EC 2.4.2.19). Catalysed by nicotinate-nucleotide pyrophosphorylase (carboxylating): nadC (Achr_30380).
(4) Nicotinate D-ribonucleotide <=> Deamino-NAD+. ATP + Nicotinate D-ribonucleotide <=> Diphosphate + Deamino-NAD+ (R03005, EC 2.7.7.18). Catalysed by nicotinate-nucleotide adenylyltransferase: nadD (Achr_33050).
(5) Deamino-NAD+ => NAD+. ATP + Deamino-NAD+ + L-Glutamine + H2O <=> AMP + Diphosphate + NAD+ + L-Glutamate (R00257, EC 6.3.5.1). Catalysed by NAD+ synthase (glutamine-hydrolysing): Achr_9840.

[Further reactions]
* Succinate semialdehyde => Succinate. Succinate semialdehyde + NAD+ + H2O <=> Succinate + NADH + H+ (R00713, EC 1.2.1.16). Catalysed by succinate-semialdehyde dehydrogenase / glutarate-semialdehyde dehydrogenase: gabD (Achr_3220).
* Succinate semialdehyde => Succinate. Succinate semialdehyde + NADP+ + H2O <=> Succinate + NADPH + H+ (R00714, EC 1.2.1.16, 1.2.1.79). Catalysed by succinate-semialdehyde dehydrogenase / glutarate-semialdehyde dehydrogenase: gabD.
* Nicotinate D-ribonucleotide <=> Nicotinate. Nicotinate D-ribonucleotide + Diphosphate + ADP + Orthophosphate <=> Nicotinate + 5-Phospho-alpha-D-ribose 1-diphosphate + ATP + H2O + H+ (R01724, EC 6.3.4.21). Catalysed by nicotinate phosphoribosyltransferase: Achr_5220.
* Nicotinate D-ribonucleotide => Nicotinate D-ribonucleoside. Nicotinate D-ribonucleotide + H2O <=> Nicotinate D-ribonucleoside + Orthophosphate (R03346, EC 3.1.3.5). Catalysed by 5'-nucleotidase: Achr_500; 5'/3'-nucleotidase: surE (Achr_11650).
* Deamino-NAD+ => Nicotinate D-ribonucleotide. Deamino-NAD+ + H2O <=> AMP + Nicotinate D-ribonucleotide (R03004, EC 3.6.1.22, 3.6.1.9). Catalysed by NAD+ diphosphatase: nudC (Achr_22530); nucleoside triphosphate diphosphatase: mazG (Achr_12680).
* Nicotinamide => Nicotinate. Nicotinamide + H2O <=> Nicotinate + Ammonia (R01268, EC 3.5.1.19). Catalysed by nicotinamidase/pyrazinamidase: pncA (Achr_5230).
* NAD+ => Nicotinamide D-ribonucleotide. NAD+ + H2O <=> AMP + Nicotinamide D-ribonucleotide (R00103, EC 3.6.1.22, 3.6.1.9). Catalysed by NAD+ diphosphatase: nudC; nucleoside triphosphate diphosphatase: mazG.
* Nicotinamide D-ribonucleotide <=> NAD+. ATP + Nicotinamide D-ribonucleotide <=> Diphosphate + NAD+ (R00137, EC 2.7.7.18). Catalysed by nicotinate-nucleotide adenylyltransferase: nadD.
* NAD+ => NADP+. ATP + NAD+ <=> ADP + NADP+ (R00104, EC 2.7.1.23). Catalysed by NAD+ kinase: ppnK (Achr_14330).
* NAD+ <=> NADP+. NADPH + NAD+ <=> NADP+ + NADH (R00112, EC 1.6.1.1). Catalysed by NAD(P) transhydrogenase: sthA (Achr_28170).
* NAD+ => Nicotinamide. NAD+ + Histone N6-acetyl-L-lysine + H2O <=> Nicotinamide + Histone-L-lysine + O-Acetyl-ADP-ribose + H+ (R10633, EC 2.3.1.286). Catalysed by NAD-dependent protein deacetylase/lipoamidase: Achr_16100, Achr_16140.
* NAD+ => Nicotinamide. NAD+ + Protein N6-acetyl-L-lysine + H2O <=> Nicotinamide + Protein lysine + O-Acetyl-ADP-ribose + H+ (R10634, EC 2.3.1.286). Catalysed by NAD-dependent protein deacetylase/lipoamidase: Achr_16100, Achr_16140.
* NAD+ <=> NADP+. NADPH + NAD+ + H+ <=> NADP+ + NADH + H+ (R13176, EC 7.1.1.1). Catalysed by proton-translocating NAD(P)+ transhydrogenase subunit alpha: Achr_1730, Achr_1740; proton-translocating NAD(P)+ transhydrogenase subunit beta: Achr_1720.
* Nicotinamide D-ribonucleotide => Nicotinate D-ribonucleotide. Nicotinamide D-ribonucleotide + H2O <=> Nicotinate D-ribonucleotide + Ammonia (R02322, EC 3.5.1.42). Catalysed by nicotinamide-nucleotide amidase: Achr_11720, Achr_4560.
* Nicotinamide D-ribonucleotide => Nicotinamide-beta-riboside. Nicotinamide D-ribonucleotide + H2O <=> Nicotinamide-beta-riboside + Orthophosphate (R02323, EC 3.1.3.5). Catalysed by 5'-nucleotidase: Achr_500; 5'/3'-nucleotidase: surE.

[Modules complete in this genome]
* NAD biosynthesis, aspartate => quinolinate => NAD (M00115)
